# Protein biosynthesis > translation initiation > Pre-Initiation Complex (PIC) module > eIF1 PIC assembly factor activity

Organism: Ceratophyllum demersum
Source: MapMan bin assignment (PLAZA 5.0)

Protein biosynthesis > translation initiation > Pre-Initiation Complex (PIC) module > eIF1 PIC assembly factor activity > assembly factor (eIF1) (4):
CDE05G2686 CDE12G0563 CDE01G0169 CDE05G0208

Protein biosynthesis > translation initiation > Pre-Initiation Complex (PIC) module > eIF1 PIC assembly factor activity > assembly factor (eIF1A) (4):
- CDE02G1739
- CDE02G2570
- CDE08G1378
- CDE10G1278

Identifier: 17.4.1.1
Parent bin: Protein biosynthesis > translation initiation > Pre-Initiation Complex (PIC) module
Child terms with annotated genes: Protein biosynthesis > translation initiation > Pre-Initiation Complex (PIC) module > eIF1 PIC assembly factor activity > assembly factor (eIF1) (4); Protein biosynthesis > translation initiation > Pre-Initiation Complex (PIC) module > eIF1 PIC assembly factor activity > assembly factor (eIF1A) (4)
